A KEGG organism pathway
Organism: Streptomyces qinzhouensis (Prokaryotes > Bacteria > Actinomycetota > Streptomyces)
Derived from the reference map by orthology, which does not show that the pathway is active here.

## Genes
  nth (FQU76_18275): endonuclease III [K10773; EC 3.2.2.-, 4.2.99.18]
  FQU76_02225: uracil-DNA glycosylase [K03648; EC 3.2.2.27]
  FQU76_03500: uracil-DNA glycosylase [K03648; EC 3.2.2.27]
  FQU76_19615: A/G-specific adenine glycosylase [K03575; EC 3.2.2.31]
  FQU76_05665: DNA-3-methyladenine glycosylase [K03652; EC 3.2.2.21]
  mutM (FQU76_24940): bifunctional DNA-formamidopyrimidine glycosylase/DNA-(apurinic or apyrimidinic site) lyase [K10563; EC 3.2.2.23, 4.2.99.18]
  FQU76_31230: Fpg/Nei family DNA glycosylase [K10563; EC 3.2.2.23, 4.2.99.18]
  FQU76_09565: Fpg/Nei family DNA glycosylase [K05522; EC 3.2.2.-, 4.2.99.18]
  FQU76_25690: Fpg/Nei family DNA glycosylase [K05522; EC 3.2.2.-, 4.2.99.18]
  FQU76_28185: DNA-3-methyladenine glycosylase 2 family protein [K13529; EC 3.2.2.21]
  FQU76_30995: DNA-3-methyladenine glycosylase 2 family protein [K13529; EC 3.2.2.21]
  FQU76_22810: DNA-3-methyladenine glycosylase I [K01246; EC 3.2.2.20]
  FQU76_03275: G/U mismatch-specific DNA glycosylase [K03649; EC 3.2.2.28]
  xth (FQU76_12555): exodeoxyribonuclease III [K01142; EC 3.1.11.2]
  xth (FQU76_28025): exodeoxyribonuclease III [K01142; EC 3.1.11.2]
  FQU76_07160: deoxyribonuclease IV [K01151; EC 3.1.21.2]
  polA (FQU76_06560): DNA polymerase I [K02335; EC 2.7.7.7]
  ligA (FQU76_24490): NAD-dependent DNA ligase LigA [K01972; EC 6.5.1.2]

The pathway described above: Base excision repair - Streptomyces qinzhouensis
KEGG pathway sqz03410
Class: Genetic Information Processing > Replication and repair
